FAD biosynthesis in Pacificimonas flava

Class: Cofactor biosynthesis. Proteins placed by automatic annotation (unreviewed entries).

Sub-pathway: FAD from FMN
Step 1 of 1: FAD synthase (EC 2.7.7.2); riboflavin kinase (EC 2.7.1.26). Genes: C725_0786 (M2TB36), B5C34_05420 (A0A219B3J4)
  FMN + ATP + H(+) = FAD + diphosphate [RHEA:17237]
  riboflavin + ATP = FMN + ADP + H(+) [RHEA:14357]
